MapMan bin: Cell division > DNA replication > organelle machinery > DNA recombination > recombination mediator (RAD52)
Species: Chenopodium quinoa
Database: MapMan bin assignment (MapMan store resource 546)
Identifier: 13.1.6.7.2
Parent bin: Cell division > DNA replication > organelle machinery > DNA recombination

Genes assigned to this bin (6):
- aur62032914-ra
- aur62013398-ra
- aur62005721-ra
- aur62038556-ra
- aur62038549-ra
- aur62028836-ra
